One subsystem of EMBL GEMs Chlamydia gallinacea 08 1274 3, a genome-scale metabolic model of Chlamydia gallinacea 08 1274 3: 3 reactions and 2 genes.
The model file names no subsystems; reactions are grouped by the subsystem or pathway that their identifiers have in BiGG, VMH, KEGG or MetaCyc, so a group may be only a fragment of its pathway.

- FMN + H2O -> Phosphate + Riboflavin in the cytosol. ACP1 FMN (EC 3.1.3.2), encoded by WP_021828357.1.
- GTP + 3 H2O -> Formate + 2 H+ + Diphosphate + 2 5 Diamino 6 hydroxy 4 5 phosphoribosylamino pyrimidine in the cytosol. GTP cyclohydrolase II, encoded by WP_021828660.1.
- H+ + H2O + 2 5 Diamino 6 hydroxy 4 5 phosphoribosylamino pyrimidine -> 5-Amino-6-(5'-phosphoribosylamino)uracil + Ammonium in the cytosol. Diaminohydroxyphosphoribosylaminopyrimidine deaminase, no gene assigned.

Subsystem: Riboflavin metabolism